AGORA2 Streptococcus anginosus F0211: genome-scale metabolic model of Streptococcus anginosus F0211 (version 2.01)
AGORA2 reconstructs the metabolism of human-associated microbes: drafts from KBase/ModelSEED refined with the DEMETER pipeline (Heinken et al. 2023, PMID 36658342).

The model has 1214 reactions, 1223 metabolites and 827 genes. Metabolites by compartment: cytosol 1102, extracellular space 121.

Subsystems (reactions, genes):
- Exchange/demand reaction: 133, 122
- Transport, extracellular: 124, 113
- Glycerophospholipid metabolism: 124, 38
- Fatty acid synthesis: 85, 7
- Nucleotide interconversion: 66, 44
- Cell wall biosynthesis: 60, 35
- Glycolysis/gluconeogenesis: 30, 46
- Xenobiotics metabolism: 27, 17
- Methionine and cysteine metabolism: 22, 33
- Pyrimidine synthesis: 22, 17
- Pyruvate metabolism: 20, 36
- Folate metabolism: 19, 22
- Peptide metabolism: 19, 4
- Starch and sucrose metabolism: 18, 12
- Pyrimidine catabolism: 16, 19
- Arginine and proline metabolism: 16, 19
- Aminosugar metabolism: 16, 21
- Flavonoid, isoflavonoid, and polyphenol metabolism: 16, 17
- Pentose phosphate pathway: 14, 17
- NAD metabolism: 14, 16
- Fructose and mannose metabolism: 13, 19
- Galactose metabolism: 12, 18
- Valine, leucine, and isoleucine metabolism: 12, 9
- Reactions with no subsystem: 12, 11
- Phenylalanine metabolism: 12, 17
- Purine catabolism: 11, 15
- Pentose and glucuronate interconversions: 11, 14
- Purine synthesis: 11, 11
- CoA synthesis: 10, 12
- Fatty acid oxidation: 10, 8
- Citric acid cycle: 10, 8
- Glycine, serine, alanine, and threonine metabolism: 10, 12
- Propanoate metabolism: 9, 16
- Ubiquinone and other terpenoid-quinone biosynthesis: 9, 0
- Miscellaneous: 8, 10
- Alanine and aspartate metabolism: 7, 6
- Glutamate metabolism: 7, 9
- Squalene and cholesterol synthesis: 7, 14
- Lysine metabolism: 6, 8
- Tyrosine metabolism: 6, 14
- Vitamin B6 metabolism: 6, 6
- Tryptophan metabolism: 6, 6
- Vitamin B12 metabolism: 6, 1
- Butanoate metabolism: 6, 13
- Sulfur metabolism: 6, 11
- Glutathione metabolism: 6, 8
- Vitamin B2 metabolism: 6, 10
- Inositol phosphate metabolism: 6, 4
- Beta-alanine metabolism: 5, 8
- Urea cycle: 5, 5
- Sphingolipid metabolism: 5, 4
- N-glycan degradation: 5, 5
- Glyoxylate and dicarboxylate metabolism: 5, 9
- O-glycan degradation: 5, 3
- Thiamine metabolism: 5, 10
- Nucleotide salvage pathway: 4, 6
- Drug metabolism: 4, 2
- Cholesterol metabolism: 4, 3
- Vitamin A metabolism: 4, 7
- Unassigned: 4, 6
- Tetrahydrobiopterin metabolism: 3, 2
- Ascorbate and aldarate metabolism: 3, 4
- Bile acid metabolism: 3, 5
- Histidine metabolism: 3, 4
- Nucleotide sugar metabolism: 3, 6
- Lipopolysaccharide biosynthesis: 3, 4
- Chlorocyclohexane and chlorobenzene degradation: 2, 1
- Benzoate degradation: 2, 4
- Atrazine degradation: 2, 4
- Geraniol degradation: 2, 4
- Terpenoid backbone biosynthesis: 2, 1
- Bile acid synthesis: 2, 4
- Histone phosphorylation: 2, 4
- Limonene and pinene degradation: 2, 2
- ROS detoxification: 2, 3
- Taurine and hypotaurine metabolism: 2, 2
- Others: 2, 5
- Carbon fixation pathways in prokaryotes: 1, 1
- Aminobenzoate degradation: 1, 1
- Plant polysaccharide degradation: 1, 1
- Steroid metabolism: 1, 1
- Biotin metabolism: 1, 4
- Toluene degradation: 1, 1
- Heme synthesis: 1, 1
- tRNA Charging: 1, 1
- Glycosphingolipid metabolism: 1, 2
- Biosynthesis of siderophore group nonribosomal peptides: 1, 3
- C5-branched dibasic acid metabolism: 1, 2
- Primary amine metabolism: 1, 2
- Cyanoamino acid metabolism: 1, 2
- Oxidative phosphorylation: 1, 4
- Lipoate metabolism: 1, 1
- Selenoamino acid metabolism: 1, 3
- CoA catabolism: 1, 1